RNA processing > pre-RNA splicing > spliceosome-associated non-snRNP factor activities
Chenopodium quinoa, MapMan bin assignment (MapMan store resource 546)

Identifier: 16.1.4
Parent bin: RNA processing > pre-RNA splicing
Child terms with annotated genes: RNA processing > pre-RNA splicing > spliceosome-associated non-snRNP factor activities > splicing factor (SR30/34) (9); RNA processing > pre-RNA splicing > spliceosome-associated non-snRNP factor activities > splicing factor (SLU7) (3); RNA processing > pre-RNA splicing > spliceosome-associated non-snRNP factor activities > splicing factor (PRP38) (2); RNA processing > pre-RNA splicing > spliceosome-associated non-snRNP factor activities > SMU splicing factor complex (4); RNA processing > pre-RNA splicing > spliceosome-associated non-snRNP factor activities > RNA chaperone (RZ1) (2); RNA processing > pre-RNA splicing > spliceosome-associated non-snRNP factor activities > splicing factor (SCL28/30/33) (6); RNA processing > pre-RNA splicing > spliceosome-associated non-snRNP factor activities > splicing factor (SR45a) (6); RNA processing > pre-RNA splicing > spliceosome-associated non-snRNP factor activities > splicing factor (RS31/40/41) (5); RNA processing > pre-RNA splicing > spliceosome-associated non-snRNP factor activities > splicing factor (RSZ21/22) (4); RNA processing > pre-RNA splicing > spliceosome-associated non-snRNP factor activities > splicing factor (RSZ32/33) (3); RNA processing > pre-RNA splicing > spliceosome-associated non-snRNP factor activities > splicing factor (NSR) (3); RNA processing > pre-RNA splicing > spliceosome-associated non-snRNP factor activities > splicing factor (PTB) (4); RNA processing > pre-RNA splicing > spliceosome-associated non-snRNP factor activities > regulatory kinase (PRP4K) (2)

RNA processing > pre-RNA splicing > spliceosome-associated non-snRNP factor activities > splicing factor (SR30/34) (9):
aur62000755-ra, aur62004558-ra, aur62005166-ra, aur62005213-ra, aur62006011-ra, aur62008637-ra, aur62022674-ra, aur62033136-ra, aur62035615-ra

RNA processing > pre-RNA splicing > spliceosome-associated non-snRNP factor activities > splicing factor (SLU7) (3):
- aur62011871-ra
- aur62024715-ra
- aur62027753-ra

RNA processing > pre-RNA splicing > spliceosome-associated non-snRNP factor activities > splicing factor (PRP38) (2):
- aur62000721-ra
- aur62005243-ra

RNA processing > pre-RNA splicing > spliceosome-associated non-snRNP factor activities > SMU splicing factor complex (4):
aur62000486-ra, aur62000532-ra, aur62006828-ra, aur62006879-ra

RNA processing > pre-RNA splicing > spliceosome-associated non-snRNP factor activities > RNA chaperone (RZ1) (2):
aur62042058-ra, aur62026923-ra

RNA processing > pre-RNA splicing > spliceosome-associated non-snRNP factor activities > splicing factor (SCL28/30/33) (6):
- aur62015293-ra
- aur62039371-ra
- aur62019180-ra
- aur62032735-ra
- aur62000010-ra
- aur62012095-ra

RNA processing > pre-RNA splicing > spliceosome-associated non-snRNP factor activities > splicing factor (SR45a) (6):
aur62001700-ra, aur62010713-ra, aur62013860-ra, aur62020082-ra, aur62027254-ra, aur62036732-ra

RNA processing > pre-RNA splicing > spliceosome-associated non-snRNP factor activities > splicing factor (RS31/40/41) (5):
- aur62004294-ra
- aur62004528-ra
- aur62016033-ra
- aur62021238-ra
- aur62022727-ra

RNA processing > pre-RNA splicing > spliceosome-associated non-snRNP factor activities > splicing factor (RSZ21/22) (4):
aur62005355-ra, aur62014008-ra, aur62020291-ra, aur62037712-ra

RNA processing > pre-RNA splicing > spliceosome-associated non-snRNP factor activities > splicing factor (RSZ32/33) (3):
aur62043802-ra, aur62025542-ra, aur62043533-ra

RNA processing > pre-RNA splicing > spliceosome-associated non-snRNP factor activities > splicing factor (NSR) (3):
aur62006050-ra, aur62013543-ra, aur62035578-ra

RNA processing > pre-RNA splicing > spliceosome-associated non-snRNP factor activities > splicing factor (PTB) (4):
aur62006145-ra aur62019343-ra aur62034430-ra aur62039787-ra

RNA processing > pre-RNA splicing > spliceosome-associated non-snRNP factor activities > regulatory kinase (PRP4K) (2):
- aur62035250-ra
- aur62002892-ra
